Isopentenyl diphosphate biosynthesis via DXP pathway in Nocardia donostiensis

Class: Isoprenoid biosynthesis. Proteins placed by automatic annotation (unreviewed entries).

Sub-pathway: isopentenyl diphosphate from 1-deoxy-D-xylulose 5-phosphate
Step 1 of 6: 1-deoxy-D-xylulose-5-phosphate reductoisomerase (EC 1.1.1.267). Genes: dxr (B0T46_08390, A0A1V2TIL8)
  2-C-methyl-D-erythritol 4-phosphate + NADP(+) = 1-deoxy-D-xylulose 5-phosphate + NADPH + H(+) [RHEA:13717]
Step 2 of 6: 2-C-methyl-D-erythritol 4-phosphate cytidylyltransferase (EC 2.7.7.60). Genes: ispD (B0T46_17370, A0A1W0AXJ9)
  2-C-methyl-D-erythritol 4-phosphate + CTP + H(+) = 4-CDP-2-C-methyl-D-erythritol + diphosphate [RHEA:13429]
Step 3 of 6: 4-(cytidine 5'-diphospho)-2-C-methyl-D-erythritol kinase (EC 2.7.1.148). Genes: ispE (B0T46_13060, A0A1V2TFN0)
  4-CDP-2-C-methyl-D-erythritol + ATP = 4-CDP-2-C-methyl-D-erythritol 2-phosphate + ADP + H(+) [RHEA:18437]
Step 4 of 6: 2-C-methyl-D-erythritol 2,4-cyclodiphosphate synthase (EC 4.6.1.12). Genes: ispF (B0T46_17365, A0A1W0BNW9)
  4-CDP-2-C-methyl-D-erythritol 2-phosphate = 2-C-methyl-D-erythritol 2,4-cyclic diphosphate + CMP [RHEA:23864]
Step 5 of 6: (E)-4-hydroxy-3-methylbut-2-enyl-diphosphate synthase (flavodoxin) (EC 1.17.7.3). Genes: ispG (B0T46_08400, A0A1W0AX52)
  (2E)-4-hydroxy-3-methylbut-2-enyl diphosphate + oxidized [flavodoxin] + H2O + 2 H(+) = 2-C-methyl-D-erythritol 2,4-cyclic diphosphate + reduced [flavodoxin] [RHEA:43604]
Step 6 of 6: 4-hydroxy-3-methylbut-2-enyl diphosphate reductase (EC 1.17.7.4). Genes: ispH (B0T46_01620, A0A1W0B417)
  dimethylallyl diphosphate + 2 oxidized [2Fe-2S]-[ferredoxin] + H2O = (2E)-4-hydroxy-3-methylbut-2-enyl diphosphate + 2 reduced [2Fe-2S]-[ferredoxin] + 2 H(+) [RHEA:24825]
  isopentenyl diphosphate + 2 oxidized [2Fe-2S]-[ferredoxin] + H2O = (2E)-4-hydroxy-3-methylbut-2-enyl diphosphate + 2 reduced [2Fe-2S]-[ferredoxin] + 2 H(+) [RHEA:24488]
